Organism: Asparagus officinalis
Source: MapMan bin assignment (PLAZA 5.0)

Genes assigned to this bin (1):
- evm.TU.AsparagusV1_07.1588.V1.1

MapMan bin: Amino acid metabolism > biosynthesis > glutamate family > glutamate-derived amino acids > proline > main pathway > pyrroline-5-carboxylate reductase
Identifier: 4.1.1.1.4.1.2
Parent bin: Amino acid metabolism > biosynthesis > glutamate family > glutamate-derived amino acids > proline > main pathway
